# Escherichia coli SCU-106

Carbohydrate-active enzymes of this genome, by CAZy family (locus or protein name [GenBank protein]).
Taxonomy ID: 562
Lineage: cellular organisms; Bacteria; Pseudomonadati; Pseudomonadota; Gammaproteobacteria; Enterobacterales; Enterobacteriaceae; Escherichia
Glycoside Hydrolases (GH) in 53 proteins; GlycosylTransferases (GT) in 42 proteins; Carbohydrate Esterases (CE) in 5 proteins; Carbohydrate-Binding Modules (CBM) in 8 proteins

GH1
  HHJ24_13135 (BglB) [QJS68896.1]
  HHJ24_18860 (AscB) [QJS69943.1]
  HHJ24_17745 (BglA) [QJS69750.1]
  HHJ24_07365 [QJS67882.1]
GH2
  HHJ24_16515 (EbgA) [QJS69528.1]
  HHJ24_07085 (UidA) [QJS67831.1]
  HHJ24_00490 (LacZ) [QJS66637.1]
GH3
  HHJ24_21725 (BglX) [QJS70464.1]
  HHJ24_22980 (NagZ) [QJS70688.1]
GH4
  HHJ24_06480 (CelF) [QJS67722.1]
GH8
  HHJ24_14255 (BcsZ) [QJS69105.1]
GH13
  HHJ24_09705 (TreC) [QJS68300.1]
  HHJ24_24665 (YcjM) [QJS70983.1]
  HHJ24_05210 (AmyA) [QJS67495.1]
  HHJ24_14035 (MalS) [QJS69065.1]
GH23
  HHJ24_23675 (EmtA) [QJS70816.1]
  HHJ24_09020 (SltY) [QJS68174.1]
  HHJ24_17400 (MltC) [QJS71233.1]
  HHJ24_19720 (MltF) [QJS70093.1]
GH23+CBM50+CBM50
  HHJ24_07925 (MltD) [QJS67977.1]
GH24
  HHJ24_03990 [QJS67270.1]
  HHJ24_19300 [QJS70019.1]
  HHJ24_23250 [QJS70737.1]
  HHJ24_03735 [QJS67222.1]
  HHJ24_01595 (RrrD) [QJS66842.1]
  HHJ24_05640 [QJS67571.1]
  HHJ24_24200 [QJS70902.1]
GH25
  HHJ24_21880 [QJS70492.1]
GH31
  HHJ24_12325 (YihQ) [QJS68756.1]
  HHJ24_13485 (YicI) [QJS68958.1]
GH32
  HHJ24_20695 [QJS70271.1]
GH37
  HHJ24_14320 (TreF) [QJS69117.1]
GH38
  HHJ24_02700 (MngB) [QJS67035.1]
GH63
  HHJ24_16495 (YgjK) [QJS69524.1]
GH65
  HHJ24_24700 (YcjT) [QJS70990.1]
GH73
  HHJ24_22855 (FlgJ) [QJS70663.1]
GH77
  HHJ24_14880 (MalQ) [QJS69222.1]
GH102
  HHJ24_18385 (MltA) [QJS69853.1]
GH103
  HHJ24_18935 (MltB) [QJS69957.1]
GH127
  HHJ24_13960 [QJS69050.1]
GH186
  HHJ24_22695 (MdoG) [QJS71278.1]
  HHJ24_25065 (OpgD) [QJS71060.1]
GHnc
  HHJ24_14040 [QJS69066.1]
  HHJ24_10565 [QJS68450.1]
  HHJ24_10315 [QJS68410.1]
  HHJ24_26025 [QJS71425.1]
  HHJ24_18020 [QJS69794.1]
  HHJ24_26490 [QJS71500.1]
  HHJ24_22930 (YceG) [QJS70678.1]
GT2
  HHJ24_22115 (WcaE) [QJS70535.1]
  HHJ24_22700 (MdoH) [QJS70633.1]
  HHJ24_22190 [QJS70549.1]
  HHJ24_04835 (PgaC) [QJS67429.1]
  HHJ24_00570 [QJS66651.1]
  HHJ24_13735 [QJS69006.1]
  HHJ24_21165 (ArnC) [QJS70362.1]
  HHJ24_13770 (WaaH) [QJS69013.1]
  HHJ24_14245 (BcsA) [QJS69103.1]
  HHJ24_22095 (WcaA) [QJS70531.1]
GT4
  HHJ24_22170 (WcaL) [QJS70545.1]
  HHJ24_25285 (CapU) [QJS71303.1]
  HHJ24_22140 (WcaI) [QJS70539.1]
  HHJ24_13705 [QJS69000.1]
  HHJ24_22200 [QJS70551.1]
  HHJ24_22220 [QJS70553.1]
GT5
  HHJ24_14805 (GlgA) [QJS69208.1]
GT8
  HHJ24_13730 [QJS69005.1]
  HHJ24_13715 (WaaO) [QJS69002.1]
  HHJ24_13720 [QJS69003.1]
GT9
  HHJ24_13745 (RfaC) [QJS69008.1]
  HHJ24_13700 (RfaQ) [QJS68999.1]
  HHJ24_13750 (RfaF) [QJS69009.1]
GT19
  HHJ24_08080 (LpxB) [QJS68001.1]
GT20
  HHJ24_05370 (OtsA) [QJS67522.1]
GT26
  HHJ24_12755 (RffM) [QJS68831.1]
GT28
  HHJ24_08525 (MurG) [QJS68085.1]
GT30
  HHJ24_13695 (WaaA) [QJS68998.1]
GT35
  HHJ24_14875 (MalP) [QJS69221.1]
  HHJ24_14810 (GlgP) [QJS69209.1]
GT51
  HHJ24_19915 (PbpC) [QJS70132.1]
  HHJ24_08240 (MrcB) [QJS68031.1]
  HHJ24_14990 (MrcA) [QJS69244.1]
  HHJ24_15830 (MtgA) [QJS69399.1]
GT56
  HHJ24_12765 (RffT) [QJS68833.1]
GT83
  HHJ24_21150 (ArnT) [QJS70359.1]
GT119
  HHJ24_08530 (FtsW) [QJS68086.1]
  HHJ24_02220 (MrdB) [QJS66959.1]
GT120
  HHJ24_12760 (WzyE) [QJS68832.1]
GT121
  HHJ24_13740 [QJS69007.1]
GT124
  HHJ24_22195 (WzY) [QJS70550.1]
GTnc
  HHJ24_22105 (WcaC) [QJS70533.1]
CE4+GH153
  HHJ24_04840 (PgaB) [QJS67430.1]
CE8
  HHJ24_02910 [QJS67067.1]
CE9
  HHJ24_16200 (NagA) [QJS69469.1]
  HHJ24_02415 (NagA) [QJS66990.1]
CE11
  HHJ24_08495 (LpxC) [QJS68079.1]
CBM34+GH13
  HHJ24_00755 (MalZ) [QJS66685.1]
CBM48+GH13
  HHJ24_14795 (GlgX) [QJS69206.1]
  HHJ24_14790 (GlgB) [QJS69205.1]
CBM50
  HHJ24_18705 (NlpD) [QJS69913.1]
  HHJ24_19115 (KbP) [QJS69988.1]
  HHJ24_17930 [QJS69785.1]
  HHJ24_05885 (MepM) [QJS67612.1]